Peptidyl-diphthamide biosynthesis in Parasteatoda tepidariorum

Class: Protein modification. Proteins placed by automatic annotation (unreviewed entries).

Member: diphthine methyl ester synthase (EC 2.1.1.314). Genes: A0A2L2Y875
  2-[(3S)-amino-3-carboxypropyl]-L-histidyl-[translation elongation factor 2] + 4 S-adenosyl-L-methionine = diphthine methyl ester-[translation elongation factor 2] + 4 S-adenosyl-L-homocysteine + 3 H(+) [RHEA:42652]
